A KEGG organism pathway
Organism: Gracilinema caldarium (Prokaryotes > Bacteria > Spirochaetota > Gracilinema)
Derived from the reference map by orthology, which does not show that the pathway is active here.

Reaction sequence 1:
1) D-Glucose 1-phosphate => dTDP-glucose. dTTP + D-Glucose 1-phosphate <=> Diphosphate + dTDP-glucose (R02328, EC 2.7.7.24). Catalysed by glucose-1-phosphate thymidylyltransferase: Spica_0528.
2) dTDP-glucose => dTDP-4-oxo-6-deoxy-D-glucose. dTDP-glucose <=> dTDP-4-oxo-6-deoxy-D-glucose + H2O (R06513, EC 4.2.1.46). Catalysed by dTDP-glucose 4,6-dehydratase: Spica_0535, Spica_1328.
3) dTDP-4-oxo-6-deoxy-D-glucose <=> dTDP-4-dehydro-beta-L-rhamnose (R06514, EC 5.1.3.13). Catalysed by dTDP-4-dehydrorhamnose 3,5-epimerase: Spica_0529, Spica_1326.
4) dTDP-4-dehydro-beta-L-rhamnose => dTDP-L-rhamnose. dTDP-L-rhamnose + NADP+ <=> dTDP-4-dehydro-beta-L-rhamnose + NADPH + H+ (R02777, EC 1.1.1.133). Catalysed by dTDP-4-dehydrorhamnose reductase: Spica_0530, Spica_1327.

Further reactions:
D-Glucose 1-phosphate <=> D-Glucose 6-phosphate (R08639, EC 5.4.2.2). Catalysed by phosphoglucomutase: Spica_1029, Spica_1039.
1D-myo-Inositol 3-phosphate => myo-Inositol. 1D-myo-Inositol 3-phosphate + H2O <=> myo-Inositol + Orthophosphate (R01187, EC 3.1.3.25). Catalysed by myo-inositol-1(or 4)-monophosphatase: Spica_0194.
D-Glucose => D-Glucose 6-phosphate. ATP + D-Glucose <=> ADP + D-Glucose 6-phosphate (R00299, EC 2.7.1.1). Catalysed by hexokinase: Spica_0992.

The pathway described above: Streptomycin biosynthesis - Gracilinema caldarium
KEGG pathway scd00521
Class: Metabolism > Biosynthesis of other secondary metabolites

Modules complete in this genome:
dTDP-L-Rha biosynthesis, Glc-1P => dTDP-L-Rha (M00793)
